# Photosynthesis > photophosphorylation > photosystem II > PS-II complex > reaction center complex > cytochrome b559 heterodimer

Organism: Helianthus annuus
Source: MapMan bin assignment (PLAZA 5.0)

Photosynthesis > photophosphorylation > photosystem II > PS-II complex > reaction center complex > cytochrome b559 heterodimer > component alpha/PsbE (11):
- HanXRQChr00c0339g0573811
- HanXRQChr01g0012651
- HanXRQChr01g0020331
- HanXRQChr10g0283581
- HanXRQChr10g0284271
- HanXRQChr10g0289291
- HanXRQChr10g0318171
- HanXRQChr11g0326851
- HanXRQChr11g0345181
- HanXRQChr16g0529011
- HanXRQCPg0580061

Identifier: 1.1.1.2.1.5
Parent bin: Photosynthesis > photophosphorylation > photosystem II > PS-II complex > reaction center complex
Child terms with annotated genes: Photosynthesis > photophosphorylation > photosystem II > PS-II complex > reaction center complex > cytochrome b559 heterodimer > component alpha/PsbE (11)
